Pathway: Terpenoid backbone biosynthesis - Novosphingobium resinovorum
KEGG pathway nre00900
Organism: Novosphingobium resinovorum (Prokaryotes > Bacteria > Alphaproteobacteria > Novosphingobium)
The steps and any description are KEGG's general ones. This genome's genes are matched to them by orthology.
Class: Metabolism > Metabolism of terpenoids and polyketides

C5 isoprenoid biosynthesis, non-mevalonate pathway (module M00096, partly present)
(1) D-Glyceraldehyde 3-phosphate + Pyruvate <=> 1-Deoxy-D-xylulose 5-phosphate. Pyruvate + D-Glyceraldehyde 3-phosphate <=> 1-Deoxy-D-xylulose 5-phosphate + CO2 (R05636, EC 2.2.1.7). Catalysed by 1-deoxy-D-xylulose-5-phosphate synthase: BES08_12705.
(2) 1-Deoxy-D-xylulose 5-phosphate => 2-C-Methyl-D-erythritol 4-phosphate. 2-C-Methyl-D-erythritol 4-phosphate + NADP+ <=> 1-Deoxy-D-xylulose 5-phosphate + NADPH + H+ (R05688, EC 1.1.1.267). Catalysed by 1-deoxy-D-xylulose-5-phosphate reductoisomerase: BES08_01245.
(3) 2-C-Methyl-D-erythritol 4-phosphate => 4-(Cytidine 5'-diphospho)-2-C-methyl-D-erythritol. 2-C-Methyl-D-erythritol 4-phosphate + CTP <=> 4-(Cytidine 5'-diphospho)-2-C-methyl-D-erythritol + Diphosphate (R05633, EC 2.7.7.60). Catalysed by 2-C-methyl-D-erythritol 4-phosphate cytidylyltransferase / 2-C-methyl-D-erythritol 2,4-cyclodiphosphate synthase: BES08_04265.
(4) 4-(Cytidine 5'-diphospho)-2-C-methyl-D-erythritol => 2-Phospho-4-(cytidine 5'-diphospho)-2-C-methyl-D-erythritol. 4-(Cytidine 5'-diphospho)-2-C-methyl-D-erythritol + ATP <=> 2-Phospho-4-(cytidine 5'-diphospho)-2-C-methyl-D-erythritol + ADP (R05634, EC 2.7.1.148). Catalysed by 4-diphosphocytidyl-2-C-methyl-D-erythritol kinase: BES08_01980.
(5) 2-Phospho-4-(cytidine 5'-diphospho)-2-C-methyl-D-erythritol => 2-C-Methyl-D-erythritol 2,4-cyclodiphosphate. 2-Phospho-4-(cytidine 5'-diphospho)-2-C-methyl-D-erythritol <=> 2-C-Methyl-D-erythritol 2,4-cyclodiphosphate + CMP (R05637, EC 4.6.1.12). Catalysed by 2-C-methyl-D-erythritol 4-phosphate cytidylyltransferase / 2-C-methyl-D-erythritol 2,4-cyclodiphosphate synthase: BES08_04265.
(6) 2-C-Methyl-D-erythritol 2,4-cyclodiphosphate => 1-Hydroxy-2-methyl-2-butenyl 4-diphosphate. 2-C-Methyl-D-erythritol 2,4-cyclodiphosphate + 2 Reduced ferredoxin <=> 1-Hydroxy-2-methyl-2-butenyl 4-diphosphate + H2O + 2 Oxidized ferredoxin (R08689, EC 1.17.7.1). Catalysed by (E)-4-hydroxy-3-methylbut-2-enyl-diphosphate synthase: BES08_14710. Alternatively: 1-Hydroxy-2-methyl-2-butenyl 4-diphosphate + H2O + Oxidized flavodoxin <=> 2-C-Methyl-D-erythritol 2,4-cyclodiphosphate + Reduced flavodoxin (R10859, EC 1.17.7.3). Catalysed by (E)-4-hydroxy-3-methylbut-2-enyl-diphosphate synthase: BES08_14710.
(7) 1-Hydroxy-2-methyl-2-butenyl 4-diphosphate => Isopentenyl diphosphate. 1-Hydroxy-2-methyl-2-butenyl 4-diphosphate + 2 Reduced ferredoxin + 2 H+ <=> Isopentenyl diphosphate + 2 Oxidized ferredoxin + H2O (R05884, EC 1.17.7.4). Catalysed by 4-hydroxy-3-methylbut-2-en-1-yl diphosphate reductase: BES08_08220.
(8) Isopentenyl diphosphate <=> Dimethylallyl diphosphate. Reaction R01123. No gene is listed for this step.

C10-C20 isoprenoid biosynthesis, bacteria (module M00364, partly present)
(1) Dimethylallyl diphosphate + Isopentenyl diphosphate => Geranyl diphosphate. Dimethylallyl diphosphate + Isopentenyl diphosphate <=> Diphosphate + Geranyl diphosphate (R01658, EC 2.5.1.1). Catalysed by farnesyl diphosphate synthase: BES08_03400.
(2) Geranyl diphosphate + Isopentenyl diphosphate => trans,trans-Farnesyl diphosphate. Geranyl diphosphate + Isopentenyl diphosphate <=> Diphosphate + trans,trans-Farnesyl diphosphate (R02003, EC 2.5.1.10). Catalysed by farnesyl diphosphate synthase: BES08_03400.
(3) trans,trans-Farnesyl diphosphate + Isopentenyl diphosphate => Geranylgeranyl diphosphate. Reaction R02061. No gene is listed for this step.

Further reactions
  Acetyl-CoA <=> Acetoacetyl-CoA. 2 Acetyl-CoA <=> CoA + Acetoacetyl-CoA (R00238, EC 2.3.1.9). Catalysed by acetyl-CoA C-acetyltransferase: BES08_26650, BES08_27115, BES08_04840, BES08_18335, BES08_23020, BES08_03060, BES08_02155, BES08_25170.
  Acetoacetyl-CoA + Acetyl-CoA => (S)-3-Hydroxy-3-methylglutaryl-CoA. (S)-3-Hydroxy-3-methylglutaryl-CoA + CoA <=> Acetyl-CoA + H2O + Acetoacetyl-CoA (R01978, EC 2.3.3.10). Catalysed by hydroxymethylglutaryl-CoA synthase: BES08_18330.
  1-Hydroxy-2-methyl-2-butenyl 4-diphosphate => Dimethylallyl diphosphate. Dimethylallyl diphosphate + 2 Oxidized ferredoxin + H2O <=> 1-Hydroxy-2-methyl-2-butenyl 4-diphosphate + 2 Reduced ferredoxin + 2 H+ (R08210, EC 1.17.7.4). Catalysed by 4-hydroxy-3-methylbut-2-en-1-yl diphosphate reductase: BES08_08220.
  trans,trans-Farnesyl diphosphate => di-trans,poly-cis-Undecaprenyl diphosphate. trans,trans-Farnesyl diphosphate + 8 Isopentenyl diphosphate <=> di-trans,poly-cis-Undecaprenyl diphosphate + 8 Diphosphate (R06447, EC 2.5.1.31). Catalysed by undecaprenyl diphosphate synthase: BES08_01235.
  trans,trans-Farnesyl diphosphate => all-trans-Octaprenyl diphosphate. trans,trans-Farnesyl diphosphate + 5 Isopentenyl diphosphate <=> all-trans-Octaprenyl diphosphate + 5 Diphosphate (R09248, EC 2.5.1.90). Catalysed by octaprenyl-diphosphate synthase: BES08_01675.
